CMP-3-deoxy-D-manno-octulosonate biosynthesis

Organism: Zea mays Il14H
Source: MaizeGDB_E2P2_Il14H E2P2 pathway table (computationally predicted pathway/genome database)

Identifier: PWY-1269
Synonyms: CMP-Kdo biosynthesis I
Pathway class: CMP-3-deoxy-D-manno-octulosonate Biosynthesis
Linked pathways: CMP-3-deoxy-β-D-manno-octulosonate -> Kdo transfer to lipid IVA I
Evidence in the reference record: experimental

Summary (from the reference record of this pathway):
This pathway is almost identical to CMP-KDO biosynthesis II (from D-arabinose 5-phosphate), were it not for the first step (D-arabinose 5-phosphate ← D-ribulose 5-phosphate) which has not been shown to exist in plants yet. The existence of a potential arabinose 5-phosphate isomerase has however been postulated, and a gene sharing sequence homology with the E. coli gene (kdsD) encoding this enzyme has been brought forward [PMID 15070398].

Reactions in order:
1. D-ribulose 5-phosphate => aldehydo-D-arabinose 5-phosphate (EC 5.3.1.13; DARAB5PISOM-RXN)
   enzyme: arabinose-5-phosphate isomerase, encoded by Zm00028ab213750, Zm00028ab238800
2. aldehydo-D-arabinose 5-phosphate <=> D-arabinofuranose 5-phosphate (RXN-16804; spontaneous)
3. D-arabinofuranose 5-phosphate + H2O + phosphoenolpyruvate => 3-deoxy-D-manno-octulosonate 8-phosphate + phosphate (EC 2.5.1.55; KDO-8PSYNTH-RXN)
   enzyme: 3-deoxy-8-phosphooctulonate synthase, encoded by Zm00028ab141470
4. 3-deoxy-D-manno-octulosonate 8-phosphate + H2O => 3-deoxy-α-D-manno-2-octulosonate + phosphate (EC 3.1.3.45; KDO-8PPHOSPHAT-RXN)
   no enzyme is linked to this step in the database
5. 3-deoxy-α-D-manno-2-octulosonate + CTP => CMP-3-deoxy-β-D-manno-octulosonate + diphosphate (EC 2.7.7.38; CPM-KDOSYNTH-RXN)
   enzyme: 3-deoxy-manno-octulosonate cytidylyltransferase, encoded by Zm00028ab352410

Genes (4): Zm00028ab213750, Zm00028ab238800, Zm00028ab141470, Zm00028ab352410
